MapMan bin: Redox homeostasis > thiol-based redox regulation > thioredoxin activities > atypical thioredoxin (ACHT)
Species: Beta vulgaris subsp. vulgaris
Database: MapMan bin assignment (MapMan store resource 534)
Identifier: 10.4.3.5
Parent bin: Redox homeostasis > thiol-based redox regulation > thioredoxin activities

Genes assigned to this bin (3):
- bv5_110910_gdya
- bv5_114440_gfep
- bv3_058440_toia
